Pentose phosphate pathway in Brachyspira intermedia PWSA

Genome GCF_000223215.1 (Spirochaetota); 4 of 8 orthologous groups present.

- Pgl, 6-phosphogluconolactonase (COG0363; EC 3.1.1.31): BINT_RS04245 (WP_014487321.1, 654 aa), BINT_RS04250 (WP_014487322.1, 206 aa), BINT_RS11300 (WP_014488711.1, 252 aa)
- Rpe, Ribulose-5-phosphate 3-epimerase (COG0036; EC 5.1.3.1): BINT_RS04420 (WP_041177251.1, 215 aa)
- RpiB, Ribose 5-phosphate isomerase B (COG0698; EC 5.3.1.6): BINT_RS10210 (WP_041177398.1, 149 aa)
- TalB, Transaldolase (COG0176; EC 2.2.1.2): BINT_RS13465 (WP_014489118.1, 217 aa)
Not found in this genome: Zwf (COG0364), Gnd (COG0362), RpiA (COG0120), TktA (COG0021)
